# Amino acid metabolism > degradation > gamma-aminobutyrate (GABA) > gamma-hydroxybutyrate formation

Organism: Secale cereale
Source: MapMan bin assignment (PLAZA 5.0)

Amino acid metabolism > degradation > gamma-aminobutyrate (GABA) > gamma-hydroxybutyrate formation > bifunctional gamma-hydroxybutyrate dehydrogenase and glyoxylate reductase (2):
GWHGASIY014980, GWHGASIY031396

Identifier: 4.2.2.3
Parent bin: Amino acid metabolism > degradation > gamma-aminobutyrate (GABA)
Child terms with annotated genes: Amino acid metabolism > degradation > gamma-aminobutyrate (GABA) > gamma-hydroxybutyrate formation > bifunctional gamma-hydroxybutyrate dehydrogenase and glyoxylate reductase (2)
